MapMan bin: Cytoskeleton organisation > microfilament network > actin polymerisation > SCAR/WAVE ARP2/3-activating complex > component NAP1
Species: Oropetium thomaeum
Database: MapMan bin assignment (PLAZA 5.0)
Identifier: 20.2.2.2.2
Parent bin: Cytoskeleton organisation > microfilament network > actin polymerisation > SCAR/WAVE ARP2/3-activating complex

Genes assigned to this bin (1):
- Ot_Chr9_g23326
